GDP-alpha-D-mannose biosynthesis in Pluralibacter gergoviae

Class: Nucleotide-sugar biosynthesis. Proteins placed by automatic annotation (unreviewed entries).

Sub-pathway: GDP-alpha-D-mannose from alpha-D-mannose 1-phosphate (GTP route)
Step 1 of 1: mannose-1-phosphate guanylyltransferase (EC 2.7.7.13). Genes: cpsB (ABW06_02715, A0A0J5L8Z3)
  alpha-D-mannose 1-phosphate + GTP + H(+) = GDP-alpha-D-mannose + diphosphate [RHEA:15229]
